Pathway: Glycerolipid metabolism - Sulfurifustis variabilis
KEGG pathway sva00561
Organism: Sulfurifustis variabilis (Prokaryotes > Bacteria > other Gammaproteobacteria > Sulfurifustis)
Projected from a reference pathway through KEGG orthologs, so not all of it need apply to this organism.
Class: Metabolism > Lipid metabolism

[Reactions]
  1-Acyl-sn-glycerol 3-phosphate => Phosphatidate. Phosphatidate + CoA <=> 1-Acyl-sn-glycerol 3-phosphate + Acyl-CoA (R02241, EC 2.3.1.51). Catalysed by 1-acyl-sn-glycerol-3-phosphate acyltransferase: SVA_2225, SVA_3612.
  Acyl phosphate + sn-Glycerol 3-phosphate => 1-Acyl-sn-glycerol 3-phosphate. Acyl phosphate + sn-Glycerol 3-phosphate <=> 1-Acyl-sn-glycerol 3-phosphate + Orthophosphate (R12241, EC 2.3.1.275). Catalysed by acyl phosphate:glycerol-3-phosphate acyltransferase: SVA_0163.
  1,2-Diacyl-sn-glycerol => Phosphatidate. ATP + 1,2-Diacyl-sn-glycerol <=> ADP + Phosphatidate (R02240, EC 2.7.1.107). Catalysed by diacylglycerol kinase (ATP): SVA_2189.
  1,2-Diacyl-sn-glycerol => 1,2-Diacyl-3-alpha-D-glucosyl-sn-glycerol. UDP-glucose + 1,2-Diacyl-sn-glycerol <=> UDP + 1,2-Diacyl-3-alpha-D-glucosyl-sn-glycerol (R10850, EC 2.4.1.337). Catalysed by 1,2-diacylglycerol 3-alpha-glucosyltransferase: SVA_0742.
  D-Glycerate => 2-Phospho-D-glycerate. D-Glycerate + ATP <=> 2-Phospho-D-glycerate + ADP (R08572, EC 2.7.1.165). Catalysed by glycerate 2-kinase: SVA_0727.
  Acyl-[acyl-carrier protein] => Acyl phosphate. Acyl-[acyl-carrier protein] + Orthophosphate <=> Acyl phosphate + Acyl-carrier protein (R12240, EC 2.3.1.274). Catalysed by phosphate acyltransferase: SVA_1881.
